Organism: Methylophilales bacterium HTCC2181. Proteins placed by automatic annotation (unreviewed entries).

Sub-pathway: chorismate from D-erythrose 4-phosphate and phosphoenolpyruvate
Step 2 of 7: 3-dehydroquinate synthase (EC 4.2.3.4). Genes: aroB (MB2181_01580, A0P5B3)
  7-phospho-2-dehydro-3-deoxy-D-arabino-heptonate = 3-dehydroquinate + phosphate [RHEA:21968]
Step 3 of 7: 3-dehydroquinate dehydratase (EC 4.2.1.10). Genes: aroQ (MB2181_00790, A0P4V5)
  3-dehydroquinate = 3-dehydroshikimate + H2O [RHEA:21096]
Step 4 of 7: shikimate dehydrogenase (NADP(+)) (EC 1.1.1.25). Genes: aroE (MB2181_01615, A0P5C0)
  shikimate + NADP(+) = 3-dehydroshikimate + NADPH + H(+) [RHEA:17737]
Step 5 of 7: shikimate kinase (EC 2.7.1.71). Genes: aroK (MB2181_01575, A0P5B2)
  shikimate + ATP = 3-phosphoshikimate + ADP + H(+) [RHEA:13121]
Step 6 of 7: 3-phosphoshikimate 1-carboxyvinyltransferase (EC 2.5.1.19). Genes: aroA (MB2181_03485, A0P6E4)
  3-phosphoshikimate + phosphoenolpyruvate = 5-O-(1-carboxyvinyl)-3-phosphoshikimate + phosphate [RHEA:21256]
Step 7 of 7: chorismate synthase (EC 4.2.3.5). Genes: aroC (MB2181_05905, A0P7S8)
  5-O-(1-carboxyvinyl)-3-phosphoshikimate = chorismate + phosphate [RHEA:21020]

Pathway: chorismate biosynthesis (metabolic intermediate biosynthesis) in Methylophilales bacterium HTCC2181.
